RNA processing > organelle machinery > RNA homeostasis > mitochondrial mRNA stabilisation > transcript stability factor (MTSF2)
Arabidopsis thaliana, MapMan bin assignment (MapMan store resource 532)

Identifier: 16.6.3.2.2
Parent bin: RNA processing > organelle machinery > RNA homeostasis > mitochondrial mRNA stabilisation

Genes assigned to this bin (1):
- AT1G52620 (Pentatricopeptide repeat (PPR) superfamily protein)
